Organism: Halogranum gelatinilyticum. Proteins placed by automatic annotation (unreviewed entries).

Sub-pathway: (S)-dihydroorotate from bicarbonate
Step 1 of 3: carbamoyl-phosphate synthase (glutamine-hydrolyzing) (EC 6.3.5.5); glutaminase (EC 3.5.1.2). Genes: carA (SAMN04487949_1852, A0A1G9TPT8)
  hydrogencarbonate + L-glutamine + 2 ATP + H2O = carbamoyl phosphate + L-glutamate + 2 ADP + phosphate + 2 H(+) [RHEA:18633]
  L-glutamine + H2O = L-glutamate + NH4(+) [RHEA:15889]
Step 1 of 3: carbamoyl-phosphate synthase (glutamine-hydrolyzing) (EC 6.3.5.5); carbamoyl-phosphate synthase (ammonia) (EC 6.3.4.16). Genes: carB (SAMN04487949_1870, A0A1G9TQV8)
  hydrogencarbonate + L-glutamine + 2 ATP + H2O = carbamoyl phosphate + L-glutamate + 2 ADP + phosphate + 2 H(+) [RHEA:18633]
  hydrogencarbonate + NH4(+) + 2 ATP = carbamoyl phosphate + 2 ADP + phosphate + 2 H(+) [RHEA:18029]
Step 2 of 3: aspartate carbamoyltransferase (EC 2.1.3.2). Genes: pyrB (SAMN04487949_2407, A0A1G9VK00)
  carbamoyl phosphate + L-aspartate = N-carbamoyl-L-aspartate + phosphate + H(+) [RHEA:20013]
Step 3 of 3: dihydroorotase (EC 3.5.2.3). Genes: pyrC (SAMN04487949_3211, A0A1G9Y0L6)
  (S)-dihydroorotate + H2O = N-carbamoyl-L-aspartate + H(+) [RHEA:24296]

Sub-pathway: orotate from (S)-dihydroorotate (quinone route)
Step 1 of 1: dihydroorotate dehydrogenase (quinone) (EC 1.3.5.2). Genes: pyrD (SAMN04487949_0032, A0A1G9NP82)
  (S)-dihydroorotate + a quinone = orotate + a quinol [RHEA:30187]

Sub-pathway: UMP from orotate
Step 1 of 2: orotate phosphoribosyltransferase (EC 2.4.2.10). Genes: pyrE (SAMN04487949_0448, A0A1G9PMM5)
  orotidine 5'-phosphate + diphosphate = orotate + 5-phospho-alpha-D-ribose 1-diphosphate [RHEA:10380]
Step 2 of 2: orotidine-5'-phosphate decarboxylase (EC 4.1.1.23). Genes: pyrF (SAMN04487949_2164, A0A1G9UF02)
  orotidine 5'-phosphate + H(+) = UMP + CO2 [RHEA:11596]

Pathway: UMP biosynthesis via de novo pathway (pyrimidine metabolism) in Halogranum gelatinilyticum.
